RNA biosynthesis > RNA polymerase I-dependent transcription > transcription initiation factor (BRP1)
Oryza alta, MapMan bin assignment (PLAZA 5.0)

Identifier: 15.2.2
Parent bin: RNA biosynthesis > RNA polymerase I-dependent transcription

Genes assigned to this bin (2):
- GWHGAZTO000971
- GWHGAZTO022604
